Pathway: Acarbose and validamycin biosynthesis - Planococcus halotolerans
KEGG pathway play00525
Organism: Planococcus halotolerans (Prokaryotes > Bacteria > Bacilli > Planococcus)
Genes are placed on KEGG's reference pathway by orthology. The organism may not use every step.
Only part of this genome's gene assignments is listed here.
Class: Metabolism > Biosynthesis of other secondary metabolites

[Reactions]
D-Glucose 1-phosphate => dTDP-glucose. dTTP + D-Glucose 1-phosphate <=> Diphosphate + dTDP-glucose (R02328, EC 2.7.7.24). Catalysed by glucose-1-phosphate thymidylyltransferase: rfbA (DNR44_008010).
dTDP-glucose => dTDP-4-oxo-6-deoxy-D-glucose. dTDP-glucose <=> dTDP-4-oxo-6-deoxy-D-glucose + H2O (R06513, EC 4.2.1.46). Catalysed by dTDP-glucose 4,6-dehydratase: rfbB (DNR44_008025).
